One subsystem of Path2Models BMID000000140938, a genome-scale metabolic model of Paramecium tetraurelia strain d4-2: 14 reactions and 28 genes.
The model assigns no subsystems; reactions are grouped by the KEGG pathway of their KEGG reaction, so a group may be only a fragment of its pathway. Arrows are two-way because the pipeline did not curate directions.

reaction | equation | compartment | EC | gene rule | PMID
(S)-3-Hydroxybutanoyl-CoA hydro-lyase | H2O + crotonoyl-CoA(4-) ⇌ (S)-3-hydroxybutanoyl-CoA(4-) | intracellular | 4.2.1.-, 4.2.1.116, 4.2.1.17, 4.2.1.55 | GSPATT00037598001 | -
(S)-3-Hydroxybutanoyl-CoA:NAD+ oxidoreductase | H(+) + NADH(2-) + acetoacetyl-CoA(4-) ⇌ (S)-3-hydroxybutanoyl-CoA(4-) + NAD(+) | intracellular | 1.1.1.157, 1.1.1.211, 1.1.1.35 | GSPATT00031585001 or GSPATT00024383001 | -
(S)-3-Hydroxybutanoyl-CoA:NADP+ oxidoreductase | H(+) + acetoacetyl-CoA(4-) + NADPH ⇌ (S)-3-hydroxybutanoyl-CoA(4-) + NADP(+) | intracellular | 1.1.1.157, 1.1.1.35 | GSPATT00024383001 or GSPATT00031585001 | -
Succinate-semialdehyde:NADP+ oxidoreductase | 2 H(+) + succinate(2-) + NADPH ⇌ 4-oxobutanoate + H2O + NADP(+) | intracellular | 1.2.1.16, 1.2.1.79 | GSPATT00018412001 or GSPATT00018879001 | -
Succinate-semialdehyde:NAD+ oxidoreductase | 2 H(+) + NADH(2-) + succinate(2-) ⇌ 4-oxobutanoate + H2O + NAD(+) | intracellular | 1.2.1.16, 1.2.1.24 | GSPATT00018412001 or GSPATT00018879001 | -
Butanoyl-CoA:(acceptor) 2,3-oxidoreductase | H(+) + NADH(2-) + crotonoyl-CoA(4-) ⇌ butanoyl-CoA + NAD(+) | intracellular | 1.3.1.44, 1.3.8.1, 1.3.99.2 | GSPATT00008108001 or GSPATT00009871001 or GSPATT00012079001 | -
Butanoyl-CoA:oxygen 2-oxidoreductase | H(+) + crotonoyl-CoA(4-) + FADH2 ⇌ H(+) + butanoyl-CoA + FAD | intracellular | 1.3.3.6, 1.3.8.1, 1.3.8.7, 1.3.99.-, 1.3.99.2, 1.3.99.3 | GSPATT00008108001 or GSPATT00009871001 or GSPATT00012079001 | -
succinyl-CoA:acetoacetate CoA-transferase | acetoacetate + succinyl-CoA(5-) ⇌ acetoacetyl-CoA(4-) + succinate(2-) | intracellular | 2.8.3.5 | GSPATT00021628001 or GSPATT00027503001 or GSPATT00032205001 or GSPATT00034787001 | -
Acetyl-CoA:acetyl-CoA C-acetyltransferase | CoA + acetoacetyl-CoA(4-) ⇌ 2 acetyl-CoA(4-) | intracellular | 2.3.1.16, 2.3.1.9 | GSPATT00026070001 | -
acetyl-CoA:acetoacetyl-CoA C-acetyltransferase (thioester-hydrolysing, carboxymethyl-forming) | H(+) + CoA + (3S)-3-hydroxy-3-methylglutaryl-CoA(5-) ⇌ acetoacetyl-CoA(4-) + H2O + acetyl-CoA(4-) | intracellular | 2.3.3.10, 4.1.3.5 | GSPATT00022136001 | -
(S)-3-hydroxy-3-methylglutaryl-CoA acetoacetate-lyase (acetyl-CoA-forming) | acetoacetate + acetyl-CoA(4-) ⇌ (3S)-3-hydroxy-3-methylglutaryl-CoA(5-) | intracellular | 4.1.3.4 | GSPATT00029666001 | -
Acetyl-CoA:formate C-acetyltransferase | CoA + pyruvate ⇌ acetyl-CoA(4-) + formate | intracellular | 1.97.1.4, 2.3.1.54 | GSPATT00002613001 or GSPATT00017277001 or GSPATT00019432001 or GSPATT00023246001 or GSPATT00025706001 or GSPATT00030398001 or GSPATT00032874001 or GSPATT00036529001 | -
pyruvate:ferredoxin 2-oxidoreductase (CoA-acetylating) | H(+) + CO(2) + reduced ferredoxin + acetyl-CoA(4-) ⇌ CoA + oxidized ferredoxin + pyruvate | intracellular | 1.2.7.-, 1.2.7.1 | GSPATT00002613001 or GSPATT00017277001 or GSPATT00019432001 or GSPATT00023246001 or GSPATT00025706001 or GSPATT00030398001 or GSPATT00032874001 or GSPATT00036529001 | -
Succinate:ubiquinone oxidoreductase | succinate(2-) + Ubiquinone ⇌ Ubiquinol + fumarate(2-) | intracellular | 1.3.5.1 | GSPATT00008605001 or GSPATT00018337001 or GSPATT00032079001 or GSPATT00035998001 or PTMB.181 | -

Genes: GSPATT00008605001, GSPATT00018337001, GSPATT00032079001, GSPATT00035998001, PTMB.181, GSPATT00031585001, GSPATT00024383001, GSPATT00037598001, GSPATT00008108001, GSPATT00009871001, GSPATT00012079001, GSPATT00026070001, GSPATT00022136001, GSPATT00029666001, GSPATT00021628001, GSPATT00027503001, GSPATT00032205001, GSPATT00034787001, GSPATT00018412001, GSPATT00018879001, GSPATT00002613001, GSPATT00017277001, GSPATT00019432001, GSPATT00023246001, GSPATT00025706001, GSPATT00030398001, GSPATT00032874001, GSPATT00036529001

Subsystem: Butanoate metabolism